Photosynthesis > photophosphorylation > ATP synthase complex > peripheral CF1 subcomplex > subunit delta
Eucalyptus grandis, MapMan bin assignment (PLAZA 5.0)

Identifier: 1.1.9.2.4
Parent bin: Photosynthesis > photophosphorylation > ATP synthase complex > peripheral CF1 subcomplex

Genes assigned to this bin (1):
- LOC104450797 (ATP synthase subunit delta, chloroplastic)
